N(7)-methylguanine-tRNA biosynthesis in Synchytrium microbalum

Class: tRNA modification. Proteins placed by automatic annotation (unreviewed entries).

Member: tRNA (guanine(46)-N(7))-methyltransferase (EC 2.1.1.33). Genes: TRM8 (SmJEL517_g04201, A0A507C5H2)
  guanosine(46) in tRNA + S-adenosyl-L-methionine = N(7)-methylguanosine(46) in tRNA + S-adenosyl-L-homocysteine [RHEA:42708]
Other members. Genes: SmJEL517_g00208 (A0A507C9F5)
